Aliivibrio_sp__A20_bc64__testmultiplegenomes_RAST_fbamodel_SEED_model (TheMEMOLab/SalmonMicrobialGenomeAtlas_SMGA): Exchange and demand reactions
Organism: Aliivibrio sp.
127 reactions.

Boundary reactions, extracellular_0, both ways: H+; Fumarate; Ornithine; Succinate; L-methionine R-oxide; Pb; PPi; Putrescine; Salicin; L-Proline; Na+; Cd2+; Cbl; L-Lysine; Cadaverine; GLUM; D-Fructose; L-Glutamate; Ca2+; Cu2+; Glycerol-3-phosphate; D-Mannitol; Cys-Gly; NH3; L-Arginine; Ni2+; Maltose; K+; Nicotinamide ribonucleotide; Glycerol; Phosphate; D-glucose-6-phosphate; L-Methionine; Zn2+; Palmitate; L-Histidine; D-Glucose; Deoxycytidine; Sucrose; Melibiose; Dulcose; Spermidine; L-Serine; Carnitine; Acetate; D-Methionine; L-Aspartate; N-Acetyl-D-glucosamine; L-Alanine; Gly-Cys; Ursin; XAN; Phenylpropanoate; Amylotriose; Sorbitol; Heme; D-Alanine; Galactose; Cytosine; Mg; D-Mannose; Fe2+; BET; Formate; Sulfate; fe3; Myristic acid; 2-Demethylmenaquinol 8; 2-Demethylmenaquinone 8; L-Methionine S-oxide; Hg2+; TRHL; D-Ribose; HYXN; Maltohexaose; L-Tyrosine; L-Ascorbate; O2; Vitamin B12; Choline; Uracil; Menaquinol 8; Menaquinone 8; ocdca; Methanol; Thiamin; L-Malate; L-Fucose 1-phosphate; CELB; D-mannose-6-phosphate; tungstate; Chitobiose; Calomide; Ala-Ala; N-Acetylmuramate; alpha-Mannosylglycerate; Cl-; Oxalate; Enterobactin; Fe-enterochlin; CO2; Methane; H2; H2O; L-Isoleucine; Niacin; Glycine; L-Tryptophan; L-Threonine; PAN; Pyridoxal; Folate; L-Asparagine; L-Leucine; L-Phenylalanine; Riboflavin; BIOT; L-Valine; S-Adenosyl-L-methionine; L-Cysteine; L-Glutamine; Ethanol; Co2+; Mn2+.
Boundary reactions, cytosol_0, both ways: 4-5-dihydroxy-2-3-pentanedione; S-Adenosyl-4-methylthio-2-oxobutanoate; Biomass.